Organism: Erigeron canadensis
Source: MapMan bin assignment (PLAZA 5.0)

Genes assigned to this bin (1):
- ECA236G2484

MapMan bin: DNA damage response > DNA-protein crosslink (DPC) repair > protein component peptidase (WSS1a)
Identifier: 14.10.2
Parent bin: DNA damage response > DNA-protein crosslink (DPC) repair
